Organism: Arabidopsis thaliana
Source: MapMan bin assignment (Mercator4 X4, Ensembl Plants 39)

Genes assigned to this bin (1):
- CYP83A1 (cytochrome P450, family 83, subfamily A, polypeptide 1)

MapMan bin: Secondary metabolism > nitrogen-containing secondary compounds > glucosinolates > glucosinolate synthesis > aliphatic core structure > aldoxime oxidase
Identifier: 9.3.3.1.5.2
Parent bin: Secondary metabolism > nitrogen-containing secondary compounds > glucosinolates > glucosinolate synthesis > aliphatic core structure
